Glutathione metabolism in Polaribacter sp. MED152
Subsystem of Path2Models BMID000000142142, a genome-scale metabolic model of Polaribacter sp. MED152. It holds 13 reactions and 10 genes.
The model assigns no subsystems; reactions are grouped by the KEGG pathway of their KEGG reaction, so a group may be only a fragment of its pathway. Arrows are two-way because the pipeline did not curate directions.

1. 6-phospho-D-gluconate:NADP+ 2-oxidoreductase (decarboxylating), EC 1.1.1.-, 1.1.1.44
   CO(2) + D-ribulose 5-phosphate(2-) + NADPH ⇌ 6-phosphonatooxy-D-gluconate + NADP(+)  (intracellular)
   Genes: MED152_09795

2. Isocitrate:NADP+ oxidoreductase (decarboxylating), EC 1.1.1.42
   CO(2) + 2-oxoglutarate + NADPH ⇌ NADP(+) + isocitrate(3-)  (intracellular)
   Genes: MED152_04335

3. glutathione:NADP+ oxidoreductase, EC 1.6.4.2, 1.8.1.7
   H(+) + glutathione disulfide(2-) + NADPH ⇌ NADP(+) + 2 glutathione  (intracellular)
   Genes: MED152_07885

4. glutathione:hydrogen-peroxide oxidoreductase, EC 1.11.1.9
   hydrogen peroxide + 2 glutathione ⇌ glutathione disulfide(2-) + 2 H2O  (intracellular)
   Genes: MED152_05385

5. glutathione gamma-glutamylaminopeptidase, EC 2.3.2.2, 3.4.11.4, 3.4.19.13
   H2O + glutathione ⇌ L-cysteinylglycine + L-glutamate  (intracellular)
   Genes: MED152_04680

6. L-cysteinylglycine dipeptidase, EC 3.4.11.1, 3.4.11.2, 3.4.11.23, 3.4.13.-, 3.4.13.18, 3.4.13.3
   H2O + L-cysteinylglycine ⇌ glycine + L-cysteine zwitterion  (intracellular)
   Genes: MED152_02875 or MED152_06105 or MED152_04940

7. R04951, EC 3.4.11.1, 3.4.11.2, 3.4.11.23, 3.4.13.-
   H2O + R-S-Cysteinylglycine ⇌ S-alkyl-L-cysteine + glycine  (intracellular)
   Genes: MED152_02875 or MED152_06105 or MED152_04940

8. glutathione:L-amino-acid 5-glutamyltransferase, EC 2.3.2.2
   H(+) + an L-amino acid + glutathione ⇌ 5-L-glutamyl amino acid + L-cysteinylglycine  (intracellular)
   Genes: MED152_04680

9. (5-Glutamyl)-peptide:amino-acid 5-glutamyltransferase, EC 2.3.2.2
   H2O + R-S-Glutathione ⇌ H(+) + R-S-Cysteinylglycine + L-glutamate  (intracellular)
   Genes: MED152_04680

10. trypanathione:NADP+ oxidoreductase, EC 1.8.1.12
   H(+) + trypanothione disulfide(1+) + NADPH ⇌ trypanothione(1+) + NADP(+)  (intracellular)
   Genes: MED152_06645 or MED152_06650

11. 2'-deoxyribonucleoside-diphosphate:trypanothione-disulfide 2'-oxidoreductase, EC 1.17.4.1
   H2O + 2'-deoxyribonucleoside diphosphate + trypanothione disulfide(1+) ⇌ trypanothione(1+) + ribonucleoside diphosphate  (intracellular)
   Genes: MED152_06645 or MED152_06650

12. trypanothione:hydroperoxide oxidoreductase, EC 1.11.1.15
   H2O + trypanothione disulfide(1+) + a primary alcohol ⇌ trypanothione(1+) + alkyl hydroperoxide  (intracellular)
   Genes: MED152_06645 or MED152_06650

13. 2'-deoxyribonucleoside-diphosphate:tryparedoxin-disulfide 2'-oxidoreductase, EC 1.17.4.1
   H2O + 2'-deoxyribonucleoside diphosphate + Tryparedoxin disulfide ⇌ ribonucleoside diphosphate + Tryparedoxin  (intracellular)
   Genes: MED152_06645 or MED152_06650

Genes: MED152_09795, MED152_02875, MED152_06105, MED152_04940, MED152_04680, MED152_05385, MED152_04335, MED152_07885, MED152_06645, MED152_06650